Organism: Elaeis guineensis
Source: OilpalmCyc enzyme list, placed on PMN pathways by enzyme name (computationally predicted pathway/genome database)

Steps:
1. D-ribulose-1,5-bisphosphate + dioxygen => 2-phosphoglycolate + 3-phospho-D-glycerate + 2 H+ (EC 1.13.11)
   no enzyme is linked to this step in the database
2. H2O + 2-phosphoglycolate => glycolate + phosphate (EC 3.1.3.18)
   enzyme: phosphoglycolate phosphatase, encoded by p5.00_sc00019_p0029, p5.00_sc00482_p0002, p5.00_sc00006_p0082
3. glycolate + dioxygen => glyoxylate + hydrogen peroxide (EC 1.1.3.15)
   no enzyme is linked to this step in the database
4. glycine + hydroxypyruvate <=> glyoxylate + L-serine (EC 2.6.1.45)
   enzyme: serine-glyoxylate aminotransferase, encoded by p5.00_sc00032_p0075, p5.00_sc01085_p0002
5. H+ + hydroxypyruvate + NADH <=> D-glycerate + NAD+ (EC 1.1.1.29)
   no enzyme is linked to this step in the database
6. D-glycerate + ATP => H+ + 3-phospho-D-glycerate + ADP (EC 2.7.1.31)
   enzyme: D-glycerate 3-kinase, encoded by p5.00_sc00105_p0031, p5.00_sc00105_p0032
7. glycine + a tetrahydrofolate + NAD+ => a 5,10-methylenetetrahydrofolate + ammonium + CO2 + NADH (EC 1.4.1.27)
   enzyme: gcv system, encoded by p5.00_sc00010_p0125, p5.00_sc00181_p0023
   follows step 4
8. L-glutamate + glyoxylate <=> 2-oxoglutarate + glycine (EC 2.6.1.4)
   enzyme: glycine transaminase, encoded by p5.00_sc00032_p0075, p5.00_sc01085_p0002
   follows step 3
9. glycine + a 5,10-methylenetetrahydrofolate + H2O <=> L-serine + a tetrahydrofolate (EC 2.1.2.1)
   enzyme: 5,10-methylenetetrahydrofolate:glycine hydroxymethyltransferase, encoded by p5.00_sc00045_p0147, p5.00_sc00051_p0023, p5.00_sc00012_p0203, p5.00_sc00230_p0012, p5.00_sc00082_p0042, p5.00_sc00716_p0003
   follows step 7

Genes (15): p5.00_sc00019_p0029, p5.00_sc00482_p0002, p5.00_sc00006_p0082, p5.00_sc00032_p0075, p5.00_sc01085_p0002, p5.00_sc00105_p0031, p5.00_sc00105_p0032, p5.00_sc00010_p0125, p5.00_sc00181_p0023, p5.00_sc00045_p0147, p5.00_sc00051_p0023, p5.00_sc00012_p0203, p5.00_sc00230_p0012, p5.00_sc00082_p0042, p5.00_sc00716_p0003

This is the pathway photorespiration

Identifier: PWY-181
Synonyms: C2 photorespiratory carbon oxidation cycle; PCO cycle
Pathway class: Photosynthesis
Linked pathways: glycolate -> glycolate and glyoxylate degradation II; hydrogen peroxide -> superoxide radicals degradation; 3-phospho-D-glycerate -> Calvin-Benson-Bassham cycle; D-ribulose-1,5-bisphosphate -> Calvin-Benson-Bassham cycle
Evidence in the reference record: computational

Summary (from the reference record of this pathway):
General Information: Rubisco (ribulose bisphosphate carboxylase/oxygenase) is a bifunctional enzyme that catalyzes both the carboxylation and oxygenation of D-ribulose-1,5-bisphosphate (RuBP). The carboxylation process is generally known as CO2 fixation (Calvin-Benson-Bassham cycle) whereas the oxygenation process is known as photorespiration (this pathway). Oxygenation of RuBP leads to the production of one molecule of 3-phospho-D-glycerate and one of 2-phosphoglycolate. The two substrates (O2 and CO2) are competitive with regard to rubisco, so that an increase in CO2 concentration inhibits oxygenation and vice versa. Another important factor influencing the rate of oxygenation is temperature. Photorespiration is enhanced by high temperature. The reasons for this are twofold: (i) as temperatures increase the solubility of CO2 diminishes more rapidly than that of O2 and (ii) the specificity factor (Ω) of Rubisco (which represents a measure of the relative specificity of CO2 with O2) decreases with increasing temperatures between 7°C and 35°C. Under conditions of low CO2 and high O2 concentrations, RuBP is oxidized to 3-phosphoglycerate and 2-phosphoglycolate. The latter cannot be used in the Calvin-Benson-Bassham cycle and, instead, is salvaged in the photorespiration pathway. This salvage pathway involves three types of organelles: chloroplasts, peroxisomes and mitochondria. The main features of this pathway include: (i) the conversion of two-carbon molecule, 2-phosphoglycolate, into glycine; (ii) the decarboxylation of two glycines, which generates serine, CO2 and NH3; and (iii) the conversion of the three-carbon serine into 3-phosphoglycerate, which re-enters the CO2 fixation Calvin-Benson-Bassham cycle. The first step of the pathway involves the dephosphorylation of 2-phosphoglycolate, which not only recycles Pi within the chloroplast but also prevents accumulation of 2-phosphoglycolate, a potent inhibitor of triose-P isomerase (EC 5.3.1.1). In its dephosphorylated form glycolate is exported to the cytoplasm where it is oxidized in the peroxisomes to glyoxylate. The hydrogen peroxide generated during this step is detoxified by catalases (see superoxide radicals degradation; [PMID 15012254]) in the peroxisome. Glyoxylate is then converted into glycine by two different enzymes: serine:glyoxylate aminotransferase (EC 2.6.1.45) and glutamate:glyoxylate aminotransferase (EC 2.6.1.4). The actual desired outcome is the conversion of glyoxylate into hydroxypyruvate, which is the other products of serine:glyoxylate aminotransferase (glyoxylate + L-serine ↔ hydroxypyruvate + glycine). Glycine is in fact converted into serine in the mitochondrion by glycine decarboxylase where it is extremely abundant. Glycine decarboxylase has four different subunit (P, H, T and L), which catalyze the transfer of a methylene group from glycine to tetrahydropteroyl mono-L-glutamate with the concomitant release of NH3 and CO2, and production of NADH. [Note: NH3, which is an extremely valuable resource, is efficiently refixed by glutamine synthetase (EC 6.3.1.2) in the chloroplast. Moreover, the release of CO2 during the formation of serine decreases the overall efficiency of photosynthesis.] The methylene group is then transferred to another glycine molecule to form serine by a serine hydroxylmetyltransferase (EC 2.1.2.1). Back in the peroxisome, serine is used to convert glyoxylate into hydroxypyruvate via serine:glyoxylate aminotransferase (EC 2.6.1.45) as mentioned above. The last of the peroxisome steps consists in the reduction of hydroxypyruvate into D-glycerate by an NADH-dependent hydroxypyruvate reductase. Glycerate is then redirected to the chloroplast where it is phosphorylated to 3-phospho-D-glycerate and reenters the Calvin cycle. The outcome of photorespiration is loss of CO2 and energy in photosynthetic cells. The biological function of photorespiration is not clear. One possibility is that photorespiration is necessary under conditions of high light intensity and low CO2 concentration (i.e. when stomata is closed under water stress) to dissipate excess ATP and reducing power from the photosynthesis light reactions, thus to prevent damage to the photosynthetic apparatus.
